DUMP biosynthesis in Paenibacillus hemerocallicola

Class: Pyrimidine metabolism. Proteins placed by automatic annotation (unreviewed entries).

Sub-pathway: dUMP from dCTP (dUTP route)
Step 2 of 2: dUTP diphosphatase (EC 3.6.1.23). Genes: dut (FE784_10795, A0A5C4TC33)
  dUTP + H2O = dUMP + diphosphate + H(+) [RHEA:10248]
